Peptidyl-diphthamide biosynthesis in Brassica oleracea var. oleracea

Class: Protein modification. Proteins placed by automatic annotation (unreviewed entries).

Member: 2-(3-amino-3-carboxypropyl)histidine synthase (EC 2.5.1.108). Genes: Bo3g108100 (A0A0D3BFX4)
  L-histidyl-[translation elongation factor 2] + S-adenosyl-L-methionine = 2-[(3S)-amino-3-carboxypropyl]-L-histidyl-[translation elongation factor 2] + S-methyl-5'-thioadenosine + H(+) [RHEA:36783]
Member: diphthine methyl ester synthase (EC 2.1.1.314). Genes: Bo1g010980 (A0A0D3A2S3)
  2-[(3S)-amino-3-carboxypropyl]-L-histidyl-[translation elongation factor 2] + 4 S-adenosyl-L-methionine = diphthine methyl ester-[translation elongation factor 2] + 4 S-adenosyl-L-homocysteine + 3 H(+) [RHEA:42652]
Other members. Genes: Bo8g094410 (A0A0D3DUD9)
